Phytohormone action > signalling peptides > NCRP (non-cysteine-rich-peptide) category > GLV/RGF/CLEL-peptide activity
Selaginella moellendorffii, MapMan bin assignment (PLAZA 5.0)

Identifier: 11.10.1.8
Parent bin: Phytohormone action > signalling peptides > NCRP (non-cysteine-rich-peptide) category
Child terms with annotated genes: Phytohormone action > signalling peptides > NCRP (non-cysteine-rich-peptide) category > GLV/RGF/CLEL-peptide activity > RGF-precursor polypeptide (3); Phytohormone action > signalling peptides > NCRP (non-cysteine-rich-peptide) category > GLV/RGF/CLEL-peptide activity > RGF-peptide receptor (RGFR) (4)

Phytohormone action > signalling peptides > NCRP (non-cysteine-rich-peptide) category > GLV/RGF/CLEL-peptide activity > RGF-precursor polypeptide (3):
- SMO361G0139
- SMO347G0624
- SMO361G0111

Phytohormone action > signalling peptides > NCRP (non-cysteine-rich-peptide) category > GLV/RGF/CLEL-peptide activity > RGF-peptide receptor (RGFR) (4):
SMO361G0538 SMO118G0159 SMO358G0056 SMO361G0712
